A KEGG organism pathway
Organism: Clostridium cf. saccharolyticum K10 (Prokaryotes > Bacteria > Clostridia > Lacrimispora)
Derived from the reference map by orthology, which does not show that the pathway is active here.

[Reaction sequence 1]
1) alpha-D-Glucose => alpha-D-Glucose 6-phosphate. ATP + alpha-D-Glucose <=> ADP + alpha-D-Glucose 6-phosphate (R01786, EC 2.7.1.2). Catalysed by glucokinase: CLS_00300, CLS_19690.
2) alpha-D-Glucose 6-phosphate <=> D-Fructose 6-phosphate (R13199, EC 5.3.1.9). Catalysed by glucose-6-phosphate isomerase: CLS_00200.
3) D-Fructose 6-phosphate => D-Fructose 1,6-bisphosphate. ATP + D-Fructose 6-phosphate <=> ADP + D-Fructose 1,6-bisphosphate (R00756, EC 2.7.1.11). Catalysed by 6-phosphofructokinase 1: CLS_15840; ATP-dependent phosphofructokinase / diphosphate-dependent phosphofructokinase: CLS_01060, CLS_19910.
4) D-Fructose 1,6-bisphosphate <=> Glycerone phosphate + D-Glyceraldehyde 3-phosphate (R01068, EC 4.1.2.13). Catalysed by fructose-bisphosphate aldolase, class II: CLS_13710.
5) Glycerone phosphate <=> D-Glyceraldehyde 3-phosphate. D-Glyceraldehyde 3-phosphate <=> Glycerone phosphate (R01015, EC 5.3.1.1). Catalysed by triosephosphate isomerase (TIM): CLS_28920.
6) D-Glyceraldehyde 3-phosphate <=> 3-Phospho-D-glyceroyl phosphate. D-Glyceraldehyde 3-phosphate + Orthophosphate + NAD+ <=> 3-Phospho-D-glyceroyl phosphate + NADH + H+ (R01061, EC 1.2.1.12). Catalysed by glyceraldehyde 3-phosphate dehydrogenase (phosphorylating): CLS_28890.
7) 3-Phospho-D-glyceroyl phosphate <=> 3-Phospho-D-glycerate. ATP + 3-Phospho-D-glycerate <=> ADP + 3-Phospho-D-glyceroyl phosphate (R01512, EC 2.7.2.3). Catalysed by phosphoglycerate kinase: CLS_28910.
8) 3-Phospho-D-glycerate <=> 2-Phospho-D-glycerate. 2-Phospho-D-glycerate <=> 3-Phospho-D-glycerate (R01518, EC 5.4.2.12). Catalysed by 2,3-bisphosphoglycerate-independent phosphoglycerate mutase: CLS_28970.
9) 2-Phospho-D-glycerate <=> Phosphoenolpyruvate. 2-Phospho-D-glycerate <=> Phosphoenolpyruvate + H2O (R00658, EC 4.2.1.11). Catalysed by enolase 1/2/3: CLS_28240.
10) Phosphoenolpyruvate => Pyruvate. ATP + Pyruvate <=> ADP + Phosphoenolpyruvate (R00200, EC 2.7.1.40). Catalysed by pyruvate kinase: CLS_04310.

[Further reactions]
  Oxaloacetate => Phosphoenolpyruvate. ATP + Oxaloacetate <=> ADP + Phosphoenolpyruvate + CO2 (R00341, EC 4.1.1.49). Catalysed by phosphoenolpyruvate carboxykinase (ATP): CLS_03950.
  Pyruvate <=> Acetyl-CoA. 2 Reduced ferredoxin + Acetyl-CoA + CO2 + 2 H+ <=> 2 Oxidized ferredoxin + Pyruvate + CoA (R01196, EC 1.2.7.1). Catalysed by pyruvate-ferredoxin/flavodoxin oxidoreductase: CLS_24140.
  alpha-D-Glucose <=> beta-D-Glucose (R01602, EC 5.1.3.3). Catalysed by aldose 1-epimerase: CLS_27940.
  beta-D-Glucose => beta-D-Glucose 6-phosphate. ATP + beta-D-Glucose <=> ADP + beta-D-Glucose 6-phosphate (R01600, EC 2.7.1.2). Catalysed by glucokinase: CLS_00300, CLS_19690.
  alpha-D-Glucose 6-phosphate <=> beta-D-Glucose 6-phosphate (R02739, EC 5.3.1.9). Catalysed by glucose-6-phosphate isomerase: CLS_00200.
  alpha-D-Glucose 6-phosphate <=> beta-D-Fructose 6-phosphate (R02740, EC 5.3.1.9). Catalysed by glucose-6-phosphate isomerase: CLS_00200.
  D-Fructose 6-phosphate <=> D-Fructose 1,6-bisphosphate. Diphosphate + D-Fructose 6-phosphate <=> Orthophosphate + D-Fructose 1,6-bisphosphate (R00764, EC 2.7.1.90). Catalysed by ATP-dependent phosphofructokinase / diphosphate-dependent phosphofructokinase: CLS_01060, CLS_19910.
  Pyruvate <=> Phosphoenolpyruvate. ATP + Pyruvate + Orthophosphate <=> AMP + Phosphoenolpyruvate + Diphosphate (R00206, EC 2.7.9.1). Catalysed by pyruvate, orthophosphate dikinase: CLS_30360.
  (S)-Lactate <=> Pyruvate. (S)-Lactate + NAD+ <=> Pyruvate + NADH + H+ (R00703, EC 1.1.1.27). Catalysed by L-lactate dehydrogenase: CLS_16160.
  D-Glucose 1-phosphate <=> alpha-D-Glucose 6-phosphate (R00959, EC 5.4.2.2). Catalysed by phosphoglucomutase: CLS_36150.
  D-Glucose => alpha-D-Glucose 6-phosphate. Protein N(pi)-phospho-L-histidine + D-Glucose <=> Protein histidine + alpha-D-Glucose 6-phosphate (R02738, EC 2.7.1.199). Catalysed by glucose PTS system EIICBA or EIICB component: CLS_32020.
  Salicin 6-phosphate => beta-D-Glucose 6-phosphate. Salicin 6-phosphate + H2O <=> Salicyl alcohol + beta-D-Glucose 6-phosphate (R05134, EC 3.2.1.86). Catalysed by 6-phospho-beta-glucosidase: CLS_12650.
  Arbutin 6-phosphate => beta-D-Glucose 6-phosphate. Arbutin 6-phosphate + H2O <=> Hydroquinone + beta-D-Glucose 6-phosphate (R05133, EC 3.2.1.86). Catalysed by 6-phospho-beta-glucosidase: CLS_12650.

[Compounds on the reference map, across all species]
Pyruvate; Acetyl-CoA; D-Glucose; Acetate; Oxaloacetate; Thiamin diphosphate; Phosphoenolpyruvate; Acetaldehyde; D-Fructose 6-phosphate; D-Glucose 1-phosphate; Glycerone phosphate; D-Glyceraldehyde 3-phosphate; (S)-Lactate; 3-Phospho-D-glycerate; beta-D-Glucose; 3-Phospho-D-glyceroyl phosphate; alpha-D-Glucose; D-Fructose 1,6-bisphosphate; Ethanol; 2-Phospho-D-glycerate; alpha-D-Glucose 6-phosphate; 2,3-Bisphospho-D-glycerate; beta-D-Glucose 6-phosphate; Salicin; 2-(alpha-Hydroxyethyl)thiamine diphosphate; Arbutin; Arbutin 6-phosphate; Salicin 6-phosphate; Enzyme N6-(lipoyl)lysine; Enzyme N6-(dihydrolipoyl)lysine; [Dihydrolipoyllysine-residue acetyltransferase] S-acetyldihydrolipoyllysine

Name of this pathway: Glycolysis / Gluconeogenesis - Clostridium cf. saccharolyticum K10
KEGG pathway cso00010
Class: Metabolism > Carbohydrate metabolism

Glycolysis is the process of converting glucose into pyruvate and generating small amounts of ATP (energy) and NADH (reducing power). It is a central pathway that produces important precursor metabolites: six-carbon compounds of glucose-6P and fructose-6P and three-carbon compounds of glycerone-P, glyceraldehyde-3P, glycerate-3P, phosphoenolpyruvate, and pyruvate. Acetyl-CoA, another important precursor metabolite, is produced by oxidative decarboxylation of pyruvate. When the enzyme genes of this pathway are examined in completely sequenced genomes, the reaction steps of three-carbon compounds from glycerone-P to pyruvate form a conserved core module, which is found in almost all organisms and which sometimes contains operon structures in bacterial genomes. Gluconeogenesis is a synthesis pathway of glucose from noncarbohydrate precursors. It is essentially a reversal of glycolysis with minor variations of alternative paths.

[Modules complete in this genome]
  Glycolysis, core module involving three-carbon compounds (M00002)
  Glycolysis (Embden-Meyerhof pathway), glucose => pyruvate (M00001)
  Pyruvate oxidation, pyruvate => acetyl-CoA (M00307)

[Related pathways]
  Citrate cycle (TCA cycle); Pentose phosphate pathway; Starch and sucrose metabolism; Pyruvate metabolism; Propanoate metabolism
